Purine nucleotide biosynthesis in Gallibacterium salpingitidis

Class: Purine metabolism. Proteins placed by automatic annotation (unreviewed entries).

Other members. Genes: purR (QS62_11250, A0A1A7NL31)
